Starch and sucrose metabolism in Lelliottia amnigena
Subsystem of Lelliottia_amnigena_S4_bc4__testmultiplegenomes_RAST_fbamodel_SEED_model (TheMEMOLab/SalmonMicrobialGenomeAtlas_SMGA), a genome-scale metabolic model of Lelliottia amnigena. It holds 14 reactions and 20 genes.
The model file names no subsystems; reactions are grouped by the subsystem or pathway that their identifiers have in BiGG, VMH, KEGG or MetaCyc, so a group may be only a fragment of its pathway.

reaction | equation | compartment | EC | gene rule | PMID
ATP alpha D glucose 1 phosphate adenylyltransferase | ATP + Glucose-1-phosphate => PPi + ADPglucose | cytosol_0 | 2.7.7.27 | Lelliottia_amnigena_S4_bc4__testmultiplegenomes.RAST.CDS.2036 | -
Trehalose-6-phosphate phosphohydrolase | H2O + Trehalose 6-phosphate => Phosphate + TRHL | cytosol_0 | 3.1.3.12 | Lelliottia_amnigena_S4_bc4__testmultiplegenomes.RAST.CDS.500 | -
alpha,alpha-Trehalose glucohydrolase | H2O + TRHL <=> 2 D-Glucose | cytosol_0 | 3.2.1.28 | (Lelliottia_amnigena_S4_bc4__testmultiplegenomes.RAST.CDS.2113 or Lelliottia_amnigena_S4_bc4__testmultiplegenomes.RAST.CDS.2114) or (Lelliottia_amnigena_S4_bc4__testmultiplegenomes.RAST.CDS.2113 or Lelliottia_amnigena_S4_bc4__testmultiplegenomes.RAST.CDS.370 or Lelliottia_amnigena_S4_bc4__testmultiplegenomes.RAST.CDS.2114) | -
Amylomaltase (maltotetraose) | Maltose + Maltotetraose <=> D-Glucose + Maltopentaose | cytosol_0 | 2.4.1.25, 2.4.1.8, 3.2.1.20 | Lelliottia_amnigena_S4_bc4__testmultiplegenomes.RAST.CDS.2026 | -
Maltose phosphate 1 beta D glucosyltransferase | Phosphate + Maltose <=> D-Glucose + beta-D-Glucose 1-phosphate | cytosol_0 | 2.4.1.8 | Lelliottia_amnigena_S4_bc4__testmultiplegenomes.RAST.CDS.2034 | -
Amylomaltase (maltopentaose) | Maltose + Maltopentaose <=> D-Glucose + Maltohexaose | cytosol_0 | 2.4.1.25, 2.4.1.8, 3.2.1.20 | Lelliottia_amnigena_S4_bc4__testmultiplegenomes.RAST.CDS.2026 | -
alpha,alpha-Trehalose-6-phosphate phosphoglucohydrolase | H2O + Trehalose 6-phosphate <=> D-Glucose + D-glucose-6-phosphate | cytosol_0 | 3.2.1.122, 3.2.1.93 | Lelliottia_amnigena_S4_bc4__testmultiplegenomes.RAST.CDS.2874 | -
Amylomaltase (maltotriose) | Maltose + Amylotriose <=> D-Glucose + Maltotetraose | cytosol_0 | 2.4.1.25, 2.4.1.8, 3.2.1.20 | Lelliottia_amnigena_S4_bc4__testmultiplegenomes.RAST.CDS.2026 | -
Maltodextrin glucosidase (maltotriose) | H2O + Amylotriose <=> D-Glucose + Maltose | cytosol_0 | 2.4.1.8, 3.2.1.20 | Lelliottia_amnigena_S4_bc4__testmultiplegenomes.RAST.CDS.3297 | -
maltose glucohydrolase | H2O + Maltose => 2 D-Glucose | cytosol_0 | 3.2.1.20 | Lelliottia_amnigena_S4_bc4__testmultiplegenomes.RAST.CDS.3297 or (Lelliottia_amnigena_S4_bc4__testmultiplegenomes.RAST.CDS.3728 or Lelliottia_amnigena_S4_bc4__testmultiplegenomes.RAST.CDS.3727) | -
Sucrose 6-phosphate fructohydrolase | H2O + 6-Phosphosucrose <=> D-glucose-6-phosphate + D-Fructose | cytosol_0 | 3.2.1.26 | Lelliottia_amnigena_S4_bc4__testmultiplegenomes.RAST.CDS.17 or Lelliottia_amnigena_S4_bc4__testmultiplegenomes.RAST.CDS.16 | -
beta-D-Glucose 1-phosphate 1,6-phosphomutase | beta-D-Glucose 6-phosphate => beta-D-Glucose 1-phosphate | cytosol_0 | 5.4.2.6 | Lelliottia_amnigena_S4_bc4__testmultiplegenomes.RAST.CDS.172 | -
Maltose-6'-phosphate 6-phosphoglucohydrolase | H2O + maltose-6-phosphate => D-Glucose + D-glucose-6-phosphate | cytosol_0 | 3.2.1.122 | Lelliottia_amnigena_S4_bc4__testmultiplegenomes.RAST.CDS.2407 or Lelliottia_amnigena_S4_bc4__testmultiplegenomes.RAST.CDS.1105 or Lelliottia_amnigena_S4_bc4__testmultiplegenomes.RAST.CDS.1106 | -
cellobiose glucohydrolase | H2O + CELB => 2 D-Glucose | cytosol_0 | 3.2.1.21, 3.2.1.74 | Lelliottia_amnigena_S4_bc4__testmultiplegenomes.RAST.CDS.829 or (Lelliottia_amnigena_S4_bc4__testmultiplegenomes.RAST.CDS.1443 or Lelliottia_amnigena_S4_bc4__testmultiplegenomes.RAST.CDS.1442) | -